# Chromatin organisation > nucleosome remodeling > SWI/SNF chromatin remodeling complexes > core modules > ATPase component SYD/BRM/MINU

Organism: Lupinus albus
Source: MapMan bin assignment (PLAZA 5.0)

Genes assigned to this bin (5):
- Lalb_Chr17g0339481
- Lalb_Chr13g0303901
- Lalb_Chr02g0144671
- Lalb_Chr10g0096851
- Lalb_Chr12g0196421

Identifier: 12.4.1.1.1
Parent bin: Chromatin organisation > nucleosome remodeling > SWI/SNF chromatin remodeling complexes > core modules
